Glycine, serine and threonine metabolism - Phoenix dactylifera (date palm)
KEGG pathway pda00260
Organism: Phoenix dactylifera (date palm) (Eukaryotes > Plants > Monocots > Palm family)
The steps and any description are KEGG's general ones. This genome's genes are matched to them by orthology.
Class: Metabolism > Amino acid metabolism

Serine is derived from 3-phospho-D-glycerate, an intermediate of glycolysis, and glycine is derived from serine. Threonine is an essential amino acid, which animals cannot synthesize. In bacteria and plants, threonine is derived from aspartate.

## Threonine biosynthesis, aspartate => homoserine => threonine (module M00018, complete in this genome)
1. L-Aspartate => 4-Phospho-L-aspartate. ATP + L-Aspartate <=> ADP + 4-Phospho-L-aspartate (R00480, EC 2.7.2.4). Catalysed by aspartate kinase: 103696968, 103707814; bifunctional aspartokinase / homoserine dehydrogenase 1: 103715905.
2. 4-Phospho-L-aspartate => L-Aspartate 4-semialdehyde. L-Aspartate 4-semialdehyde + Orthophosphate + NADP+ <=> 4-Phospho-L-aspartate + NADPH + H+ (R02291, EC 1.2.1.11). Catalysed by aspartate-semialdehyde dehydrogenase: 103707772, 103723747, 120113233.
3. L-Aspartate 4-semialdehyde <=> L-Homoserine. L-Homoserine + NAD+ <=> L-Aspartate 4-semialdehyde + NADH + H+ (R01773, EC 1.1.1.3). Catalysed by bifunctional aspartokinase / homoserine dehydrogenase 1: 103715905. Alternatively: L-Homoserine + NADP+ <=> L-Aspartate 4-semialdehyde + NADPH + H+ (R01775, EC 1.1.1.3). Catalysed by bifunctional aspartokinase / homoserine dehydrogenase 1: 103715905.
4. L-Homoserine => O-Phospho-L-homoserine. ATP + L-Homoserine <=> ADP + O-Phospho-L-homoserine (R01771, EC 2.7.1.39). Catalysed by homoserine kinase: HSK (103723480).
5. O-Phospho-L-homoserine => L-Threonine. O-Phospho-L-homoserine + H2O <=> L-Threonine + Orthophosphate (R01466, EC 4.2.3.1). Catalysed by threonine synthase: 103716833.

## Serine biosynthesis, glycerate-3P => serine (module M00020, complete in this genome)
1. 3-Phospho-D-glycerate <=> 3-Phosphonooxypyruvate. 3-Phospho-D-glycerate + NAD+ <=> 3-Phosphonooxypyruvate + NADH + H+ (R01513, EC 1.1.1.95). Catalysed by D-3-phosphoglycerate dehydrogenase / 2-oxoglutarate reductase: 103707102, 103712114, 103718413, 103722429, 120111314, 120112508.
2. 3-Phosphonooxypyruvate <=> O-Phospho-L-serine. O-Phospho-L-serine + 2-Oxoglutarate <=> 3-Phosphonooxypyruvate + L-Glutamate (R04173, EC 2.6.1.52). Catalysed by phosphoserine aminotransferase: 103719919.
3. O-Phospho-L-serine => L-Serine. O-Phospho-L-serine + H2O <=> L-Serine + Orthophosphate (R00582, EC 3.1.3.3). Catalysed by phosphoserine phosphatase: PSP (103708258).

## Betaine biosynthesis, choline => betaine (module M00555, complete in this genome)
1. Choline => Betaine aldehyde. Choline + Oxygen + 2 Reduced ferredoxin + 2 H+ <=> Betaine aldehyde + 2 H2O + 2 Oxidized ferredoxin (R07409, EC 1.14.15.7). Catalysed by choline monooxygenase: 103715608.
2. Betaine aldehyde => Betaine. Betaine aldehyde + NAD+ + H2O <=> Betaine + NADH + 2 H+ (R02565, EC 1.2.1.8). Catalysed by aldehyde dehydrogenase family 7 member A1: ALDH7B4 (103709342). Alternatively: Betaine aldehyde + NADP+ + H2O <=> Betaine + NADPH + 2 H+ (R02566, EC 1.2.1.8). Catalysed by aldehyde dehydrogenase family 7 member A1: ALDH7B4.

## Glycine cleavage system (module M00621, complete in this genome)
1. Glycine + Lipoylprotein <=> [Protein]-S8-aminomethyldihydrolipoyllysine + CO2 (R03425, EC 1.4.4.2). Catalysed by glycine cleavage system P protein (glycine dehydrogenase): 103712858, 103720219.
2. [Protein]-S8-aminomethyldihydrolipoyllysine + Tetrahydrofolate <=> Dihydrolipoylprotein + 5,10-Methylenetetrahydrofolate + Ammonia (R04125, EC 2.1.2.10). Catalysed by glycine cleavage system T protein (aminomethyltransferase): 103705586.
3. Dihydrolipoylprotein => Lipoylprotein. Dihydrolipoylprotein + NAD+ <=> Lipoylprotein + NADH + H+ (R03815, EC 1.8.1.4). Catalysed by dihydrolipoyl dehydrogenase: 103697276, 103719803, 103720644, MTLPD2 (103723723).
4. From the substrate of step 2: Glycine + Tetrahydrofolate => Ammonia + 5,10-Methylenetetrahydrofolate. Glycine + Tetrahydrofolate + NAD+ <=> 5,10-Methylenetetrahydrofolate + Ammonia + CO2 + NADH + H+ (R01221, EC 1.4.1.27). Catalysed by glycine cleavage system P protein (glycine dehydrogenase): 103712858, 103720219; dihydrolipoyl dehydrogenase: 103697276, 103719803, 103720644, MTLPD2; glycine cleavage system T protein (aminomethyltransferase): 103705586; glycine cleavage system H protein: 103706384, 103713180, 103714030, 120107935.

## Betaine degradation, bacteria, betaine => pyruvate (module M00975, partly present)
1. Betaine => N,N-Dimethylglycine. Reaction R13016. No gene is listed for this step.
2. N,N-Dimethylglycine => Sarcosine. Reaction R01564 or R01565 or R13028. No gene is listed for this step.
3. Sarcosine => Glycine. Sarcosine + H2O + Oxygen <=> Glycine + Formaldehyde + Hydrogen peroxide (R00610, EC 1.5.3.1). Catalysed by sarcosine oxidase / L-pipecolate oxidase: 103714115, 103722608.
4. Glycine <=> L-Serine. 5,10-Methylenetetrahydrofolate + Glycine + H2O <=> Tetrahydrofolate + L-Serine (R00945, EC 2.1.2.1). Catalysed by glycine hydroxymethyltransferase: 103696913, SHM7 (103701327), 103702634, 103717174, 103719953, 103721738.
5. L-Serine => Pyruvate. L-Serine <=> Pyruvate + Ammonia (R00220, EC 4.3.1.19). Catalysed by threonine dehydratase: OMR1 (103710185), 103712033.

## Further reactions
  L-Threonine <=> Glycine. L-Threonine <=> Glycine + Acetaldehyde (R00751, EC 4.1.2.48). Catalysed by threonine aldolase: 103716065, 103716066.
  Aminoacetone => Methylglyoxal. Aminoacetone + H2O + Oxygen <=> Methylglyoxal + Ammonia + Hydrogen peroxide (R02529, EC 1.4.3.21). Catalysed by primary-amine oxidase: 103702015, 103706132.
  Glycine <=> Glyoxylate. Glycine + 2-Oxoglutarate <=> Glyoxylate + L-Glutamate (R00372, EC 2.6.1.4, 2.6.1.44). Catalysed by alanine-glyoxylate transaminase / (R)-3-amino-2-methylpropionate-pyruvate transaminase: AGT2 (103700724), 103702094, 103714394; alanine-glyoxylate transaminase / serine-glyoxylate transaminase / serine-pyruvate transaminase: AGT (103723389); glutamate--glyoxylate aminotransferase: 103707141, 103717660.
  Glycine <=> L-Allothreonine. L-Allothreonine <=> Glycine + Acetaldehyde (R06171, EC 4.1.2.48). Catalysed by threonine aldolase: 103716065, 103716066.
  L-Threonine => 2-Oxobutanoate. L-Threonine <=> 2-Oxobutanoate + Ammonia (R00996, EC 4.3.1.19). Catalysed by threonine dehydratase: OMR1, 103712033.
  L-Serine <=> Hydroxypyruvate. L-Serine + Pyruvate <=> Hydroxypyruvate + L-Alanine (R00585, EC 2.6.1.51). Catalysed by alanine-glyoxylate transaminase / serine-glyoxylate transaminase / serine-pyruvate transaminase: AGT.
  L-Serine <=> Glycine. L-Serine + Glyoxylate <=> Hydroxypyruvate + Glycine (R00588, EC 2.6.1.45). Catalysed by alanine-glyoxylate transaminase / serine-glyoxylate transaminase / serine-pyruvate transaminase: AGT.
  L-Serine <=> D-Serine (R00589, EC 5.1.1.18). Catalysed by serine racemase: 103705524, 113463456.
  L-Serine => L-Tryptophan. L-Serine + Indoleglycerol phosphate <=> L-Tryptophan + D-Glyceraldehyde 3-phosphate + H2O (R02722, EC 4.2.1.20). Catalysed by tryptophan synthase alpha chain: 103698877, 103699111, 103704590, 103706010, 113461676; tryptophan synthase beta chain: 103703474, 103723106; tryptophan synthase beta chain: TSBTYPE2 (103712731), 120109432.
  D-Glycerate <=> Hydroxypyruvate. D-Glycerate + NAD+ <=> Hydroxypyruvate + NADH + H+ (R01388, EC 1.1.1.29, 1.1.1.81). Catalysed by glycerate dehydrogenase: 103719601, 103721138; glyoxylate/hydroxypyruvate reductase: 103697093, 103702799, 103702800.
  D-Glycerate <=> Hydroxypyruvate. D-Glycerate + NADP+ <=> Hydroxypyruvate + NADPH + H+ (R01392, EC 1.1.1.79, 1.1.1.81). Catalysed by glyoxylate/hydroxypyruvate reductase: 103697093, 103702799, 103702800.
  D-Glycerate => 3-Phospho-D-glycerate. ATP + D-Glycerate <=> ADP + 3-Phospho-D-glycerate (R01514, EC 2.7.1.31). Catalysed by D-glycerate 3-kinase: 103722714, 120106158.
  2-Phospho-D-glycerate <=> 3-Phospho-D-glycerate (R01518, EC 5.4.2.11, 5.4.2.12). Catalysed by 2,3-bisphosphoglycerate-dependent phosphoglycerate mutase: 103707887, 103720318, 120105102; 2,3-bisphosphoglycerate-independent phosphoglycerate mutase: 103705911, 103717874, 103723177; 2,3-bisphosphoglycerate-dependent phosphoglycerate mutase: 103722947, 120106491.

## Compounds on the reference map, across all species
CO2; Ammonia; Pyruvate; Glycine; Glyoxylate; L-Aspartate; L-Serine; L-Tryptophan; L-Cysteine; Tetrahydrofolate; 2-Oxobutanoate; Choline; 5,10-Methylenetetrahydrofolate; Hydroxypyruvate; L-Threonine; 3-Phospho-D-glycerate; Sarcosine; D-Glycerate; L-Homoserine; Creatine; 5-Aminolevulinate; L-Aspartate 4-semialdehyde; Methylglyoxal; Betaine aldehyde; Guanidinoacetate; 2-Phospho-D-glycerate; Betaine; D-Serine; 1,3-Diaminopropane; O-Phospho-L-serine; N,N-Dimethylglycine; O-Phospho-L-homoserine; [Protein]-S8-aminomethyldihydrolipoyllysine; Aminoacetone; Lipoylprotein; L-Cystathionine; Phosphatidylserine; Dihydrolipoylprotein; 4-Phospho-L-aspartate; (R)-1-Aminopropan-2-ol; 3-Phosphonooxypyruvate; L-2,4-Diaminobutanoate; L-2-Amino-3-oxobutanoic acid; L-Allothreonine; Ectoine; N(gamma)-Acetyldiaminobutyrate; 5-Hydroxyectoine; N(alpha)-Acetyl-L-2,4-diaminobutyrate

## Modules complete in this genome
  Serine biosynthesis, glycerate-3P => serine (M00020)
  Threonine biosynthesis, aspartate => homoserine => threonine (M00018)
  Betaine biosynthesis, choline => betaine (M00555)
  Glycine cleavage system (M00621)

## Related pathways
  Glycolysis / Gluconeogenesis; Citrate cycle (TCA cycle); Purine metabolism; Alanine, aspartate and glutamate metabolism; Cysteine and methionine metabolism; Valine, leucine and isoleucine biosynthesis; Lysine biosynthesis; Arginine and proline metabolism; Cyanoamino acid metabolism; D-Amino acid metabolism; Glycerophospholipid metabolism; Sphingolipid metabolism; Pyruvate metabolism; Glyoxylate and dicarboxylate metabolism; Propanoate metabolism; Porphyrin metabolism; Sulfur metabolism
